Organism: Lupinus albus
Source: MapMan bin assignment (PLAZA 5.0)

Genes assigned to this bin (3):
- Lalb_Chr25g0288281
- Lalb_Chr01g0018101
- Lalb_Chr20g0111641

MapMan bin: RNA processing > pre-mRNA splicing > U1/U2/U4/U5-associated Sm accessory ribonucleoprotein complex > component Sm-G
Identifier: 16.2.2.7
Parent bin: RNA processing > pre-mRNA splicing > U1/U2/U4/U5-associated Sm accessory ribonucleoprotein complex
